Pantothenate and CoA biosynthesis - Leptospira iowaensis
KEGG pathway liow00770
Organism: Leptospira iowaensis (Prokaryotes > Bacteria > Spirochaetota > Leptospira)
Genes are placed on KEGG's reference pathway by orthology. The organism may not use every step.
Only part of this genome's gene assignments is listed here.
Class: Metabolism > Metabolism of cofactors and vitamins

## Pantothenate biosynthesis, valine/L-aspartate => pantothenate (module M00119, complete in this genome)
(1) L-Valine <=> 3-Methyl-2-oxobutanoic acid. Reaction R01214.
(2) 3-Methyl-2-oxobutanoic acid => 2-Dehydropantoate. 5,10-Methylenetetrahydrofolate + 3-Methyl-2-oxobutanoic acid + H2O <=> Tetrahydrofolate + 2-Dehydropantoate (R01226, EC 2.1.2.11). Catalysed by 3-methyl-2-oxobutanoate hydroxymethyltransferase: panB (AB3N60_01325).
(3) 2-Dehydropantoate <=> (R)-Pantoate. Reaction R02472.
(4) New starting compound: L-Aspartate => beta-Alanine. L-Aspartate <=> beta-Alanine + CO2 (R00489, EC 4.1.1.11). Catalysed by aspartate 1-decarboxylase: panD (AB3N60_11665).
(5) (R)-Pantoate + beta-Alanine => Pantothenate. ATP + (R)-Pantoate + beta-Alanine <=> AMP + Diphosphate + Pantothenate (R02473, EC 6.3.2.1). Catalysed by pantoate--beta-alanine ligase: panC (AB3N60_09055).

## Further reactions
  Pantetheine 4'-phosphate <=> Dephospho-CoA. ATP + Pantetheine 4'-phosphate <=> Diphosphate + Dephospho-CoA (R03035, EC 2.7.7.3). Catalysed by pantetheine-phosphate adenylyltransferase: coaD (AB3N60_00410).
  Dephospho-CoA => CoA. ATP + Dephospho-CoA <=> ADP + CoA (R00130, EC 2.7.1.24). Catalysed by dephospho-CoA kinase: coaE (AB3N60_07125).
  Pantetheine 4'-phosphate <=> Dephospho-CoA. Dephospho-CoA + H2O <=> Pantetheine 4'-phosphate + AMP (R03036, EC 3.6.1.9). Catalysed by nucleoside triphosphate diphosphatase: mazG (AB3N60_03100).
  Pyruvate => (S)-2-Acetolactate. (S)-2-Acetolactate + CO2 <=> 2 Pyruvate (R00226, EC 2.2.1.6). Catalysed by acetolactate synthase I/II/III large subunit: ilvB (AB3N60_03800), ilvB (AB3N60_12010); acetolactate synthase I/III small subunit: ilvN (AB3N60_12005).
  (S)-2-Acetolactate => (R)-2,3-Dihydroxy-3-methylbutanoate. (R)-2,3-Dihydroxy-3-methylbutanoate + NADP+ <=> (S)-2-Acetolactate + NADPH + H+ (R04439, EC 1.1.1.86). Catalysed by ketol-acid reductoisomerase: ilvC (AB3N60_03380).
  (R)-2,3-Dihydroxy-3-methylbutanoate => 3-Methyl-2-oxobutanoic acid. (R)-2,3-Dihydroxy-3-methylbutanoate <=> 3-Methyl-2-oxobutanoic acid + H2O (R04441, EC 4.2.1.9). Catalysed by dihydroxy-acid dehydratase: ilvD (AB3N60_17090).

## Modules complete in this genome
  Valine/isoleucine biosynthesis, pyruvate => valine / 2-oxobutanoate => isoleucine (M00019)
  Pantothenate biosynthesis, valine/L-aspartate => pantothenate (M00119)
  Coenzyme A biosynthesis, pantothenate => CoA (M00120)
